Glycerophospholipid metabolism in Toxoplasma gondii ME49
Subsystem of Path2Models BMID000000140399, a genome-scale metabolic model of Toxoplasma gondii ME49. It holds 34 reactions and 33 genes.
The model assigns no subsystems; reactions are grouped by the KEGG pathway of their KEGG reaction, so a group may be only a fragment of its pathway. Arrows are two-way because the pipeline did not curate directions.

reaction | equation | compartment | EC | gene rule | PMID
MNXR8432_i: CDP-diacylglycerol:myo-inositol 3-phosphatidyltransferase | H(+) + CMP + a 1-phosphatidyl-1D-myo-inositol <-> myo-inositol + a CDP-diacylglycerol | intracellular | 2.7.8.11 | TGME49_207710 or MetaCyc_25_M00001_MONOMER | -
MNXR5890_i: CTP:phosphatidate cytidyltransferase | H(+) + diphosphate(3-) + a CDP-diacylglycerol <-> H(+) + a 1,2-diacylglycerol-3-phosphate + CTP(3-) | intracellular | 2.7.7.41 | TGME49_281980 or MetaCyc_55_M05088_MONOMER | -
MNXR4097_i: 1,2-diacyl-sn-glycerol 3-phosphate phosphohydrolase | 1,2-diacyl-sn-glycerol + phosphate <-> a 1,2-diacylglycerol-3-phosphate + H2O | intracellular | 3.1.3.4, 3.1.3.81 | TGME49_230690 or TGME49_247360 or TGME49_202460 or TGME49_239250 | -
MNXR1417_i: ATP:1,2-diacylglycerol 3-phosphotransferase | H(+) + a 1,2-diacylglycerol-3-phosphate + ADP <-> ATP + 1,2-diacyl-sn-glycerol | intracellular | 2.7.1.107 | TGME49_202460 or TGME49_239250 or TGME49_230690 or TGME49_247360 or MetaCyc_55_M10255_MONOMER or MetaCyc_20_M03720_MONOMER or MetaCyc_49_M00014_MONOMER | -
MNXR57117_i: CDPethanolamine:1,2-diacylglycerol ethanolaminephosphotransferase | H(+) + CMP + sn-glycero-3-phosphoethanolamine zwitterion <-> CDP-ethanolamine(1-) + 1,2-diacyl-sn-glycerol | intracellular | 2.7.8.1 | TGME49_257510 or TGME49_261760 | -
MNXR61271_i: CTP:1,2-diacyl-sn-glycerol 3-phosphotransferase | H(+) + a 1,2-diacylglycerol-3-phosphate + CDP <-> 1,2-diacyl-sn-glycerol + CTP(3-) | intracellular | 2.7.1.174 | TGME49_202460 or TGME49_230690 or TGME49_239250 or TGME49_247360 | -
MNXR26277_i: Phosphatidylcholine cholinephosphohydrolase | H(+) + choline phosphate + 1,2-diacyl-sn-glycerol <-> a 1,2-diacyl-sn-glycero-3-phosphocholine + H2O | intracellular | 3.1.4.3 | - | -
MNXR25497_i: Phosphatidylcholine phosphatidohydrolase | H(+) + a 1,2-diacylglycerol-3-phosphate + choline <-> a 1,2-diacyl-sn-glycero-3-phosphocholine + H2O | intracellular | 3.1.4.4 | - | -
MNXR59236_i: Phosphatidylcholine 2-acylhydrolase | H(+) + fatty acid anion + 1-acylglycerophosphocholine <-> H(+) + a 1,2-diacyl-sn-glycero-3-phosphocholine + H2O | intracellular | 3.1.1.4 | - | -
MNXR35594_i: S-Adenosyl-L-methionine:phosphatidyl-N-dimethylethanolamine N-methyltransferase | H(+) + a 1,2-diacyl-sn-glycero-3-phosphocholine + S-adenosyl-L-homocysteine <-> S-adenosyl-L-methionine + phosphatidyl-N,N-dimethylethanolamine | intracellular | 2.1.1.16, 2.1.1.71 | - | -
MNXR48573_i: S-Adenosyl-L-methionine:phosphatidyl-N-methylethanolamine N-methyltransferase | H(+) + S-adenosyl-L-homocysteine + phosphatidyl-N,N-dimethylethanolamine <-> S-adenosyl-L-methionine + phosphatidyl-N-methylethanolamine | intracellular | 2.1.1.16, 2.1.1.71 | - | -
MNXR7658_i: S-Adenosyl-L-methionine:ethanolamine-phosphate N-methyltransferase | H(+) + N-methylethanolaminium phosphate(1-) + S-adenosyl-L-homocysteine <-> S-adenosyl-L-methionine + phosphoethanolamine | intracellular | 2.1.1.103 | - | -
MNXR16953_i: S-Adenosyl-L-methionine:methylethanolamine phosphate N-methyltransferase | H(+) + S-adenosyl-L-homocysteine + N,N-dimethylethanolamine phosphate(1-) <-> N-methylethanolaminium phosphate(1-) + S-adenosyl-L-methionine | intracellular | 2.1.1.103 | - | -
MNXR16954_i: S-Adenosyl-L-methionine:phosphodimethylethanolamine N-methyltransferase | H(+) + S-adenosyl-L-homocysteine + choline phosphate <-> S-adenosyl-L-methionine + N,N-dimethylethanolamine phosphate(1-) | intracellular | 2.1.1.103 | - | -
MNXR4163_i: CTP:ethanolamine-phosphate cytidylyltransferase | H(+) + diphosphate(3-) + CDP-ethanolamine(1-) <-> H(+) + phosphoethanolamine + CTP(3-) | intracellular | 2.7.7.14 | TGME49_310280 | -
MNXR1143_i: CTP:choline-phosphate cytidylyltransferase | H(+) + choline phosphate + CTP(3-) <-> H(+) + diphosphate(3-) + CDP-choline(1-) | intracellular | 2.7.7.15 | TGME49_216930 or MetaCyc_35_M00014_MONOMER | -
MNXR25388_i: CDP-choline:1,2-diacyl-sn-glycerol cholinephosphotransferase | H(+) + a 1,2-diacyl-sn-glycero-3-phosphocholine + CMP <-> CDP-choline(1-) + 1,2-diacyl-sn-glycerol | intracellular | 2.7.8.2 | - | -
MNXR1922_i: ATP:ethanolamine O-phosphotransferase | H(+) + phosphoethanolamine + ADP <-> ethanolamine + ATP | intracellular | 2.7.1.82 | TGME49_306540 | -
MNXR57369_i: L-1-phosphatidylethanolamine:L-serine phosphatidyltransferase | ethanolamine + 3-sn-phosphatidyl-L-serine <-> sn-glycero-3-phosphoethanolamine zwitterion + L-serine | intracellular | 2.7.8.29 | TGME49_225550 or TGME49_269920 | -
MNXR5602_i: L-2-Lysophosphatidylethanolamine aldehydohydrolase | H2O + 2-acyl-sn-glycero-3-phosphoethanolamine <-> sn-glycero-3-phosphoethanolamine zwitterion + fatty acid anion | intracellular | 3.1.1.5 | TGME49_228290 | -
MNXR56382_i: R02744 | H2O + 2-acylglycerophosphocholine <-> H(+) + L-alpha-glycerophosphocholine + fatty acid anion | intracellular | 3.1.1.5 | TGME49_228290 or MetaCyc_76_M01665_MONOMER | -
MNXR56256_i: Phosphatidylcholine 1-acylhydrolase | H(+) + 2-acylglycerophosphocholine + fatty acid anion <-> H(+) + a 1,2-diacyl-sn-glycero-3-phosphocholine + H2O | intracellular | 3.1.1.32 | - | -
MNXR56304_i: Phsophatidyl-L-serine carboxy-lyase | H(+) + 3-sn-phosphatidyl-L-serine <-> CO(2) + sn-glycero-3-phosphoethanolamine zwitterion | intracellular | 4.1.1.65 | TGME49_225550 or TGME49_269920 or MetaCyc_42_M03435_MONOMER or MetaCyc_59_M00031_MONOMER | -
MNXR58187_i: CDP-diacylglycerol:L-serine 3-phosphatidyltransferase | H(+) + CMP + 3-sn-phosphatidyl-L-serine <-> a CDP-diacylglycerol + L-serine | intracellular | 2.7.8.8 | MetaCyc_59_M03687_MONOMER or MetaCyc_55_M04935_MONOMER | -
MNXR1099_i: CDP-diacylglycerol:sn-glycerol-3-phosphate 3-phosphatidyltransferase | H(+) + CMP + 3-(3-sn-phosphatidyl)-sn-glycerol 1-phosphate <-> a CDP-diacylglycerol + sn-glycerol 3-phosphate(2-) | intracellular | 2.7.8.5 | - | -
MNXR6027_i: acyl-CoA:sn-glycerol-3-phosphate 1-O-acyltransferase | CoA + 1-acyl-sn-glycerol 3-phosphate <-> acyl-CoA + sn-glycerol 3-phosphate(2-) | intracellular | 2.3.1.15 | TGME49_270910 or MetaCyc_59_M06127_MONOMER or MetaCyc_55_M04664_MONOMER | -
MNXR7806_i: acyl-CoA:1-acyl-sn-glycerol-3-phosphate 2-O-acyltransferase | a 1,2-diacylglycerol-3-phosphate + CoA <-> 1-acyl-sn-glycerol 3-phosphate + acyl-CoA | intracellular | 2.3.1.51 | - | -
MNXR2438_i: sn-Glycerol-3-phosphate:NAD+ 2-oxidoreductase | H(+) + NADH(2-) + glycerone phosphate <-> sn-glycerol 3-phosphate(2-) + NAD(+) | intracellular | 1.1.1.261, 1.1.1.8, 1.1.1.94 | TGME49_210260 or TGME49_307570 | -
MNXR55514_i: sn-Glycerol-3-phosphate:(acceptor) 2-oxidoreductase | H(+) + sn-glycerol 3-phosphate(2-) + FAD <-> H(+) + FADH2 + glycerone phosphate | intracellular | 1.1.5.3, 1.1.99.5 | TGME49_263730 | -
MNXR2439_i: sn-Glycerol-3-phosphate:NADP+ 2-oxidoreductase | H(+) + NADPH + glycerone phosphate <-> NADP(+) + sn-glycerol 3-phosphate(2-) | intracellular | 1.1.1.261, 1.1.1.94 | - | -
MNXR56093_i: Phosphatidylglycerophosphate phosphohydrolase | H2O + 3-(3-sn-phosphatidyl)-sn-glycerol 1-phosphate <-> sn-glycerol 3-phosphate(2-) + phosphate | intracellular | 3.1.3.27 | - | -
MNXR56282_i: R07390 | alditol + a cardiolipin <-> 2 sn-glycerol 3-phosphate(2-) | intracellular | 2.7.8.- | - | -
MNXR386_i: Acetylcholine aectylhydrolase | H2O + acetylcholine <-> H(+) + acetate + choline | intracellular | 3.1.1.7, 3.1.1.8 | TGME49_117000 | -
MNXR1153_i: ATP:choline phosphotransferase | H(+) + choline phosphate + ADP <-> ATP + choline | intracellular | 2.7.1.32 | MetaCyc_641_M00182_MONOMER | -